4 hydroxyphenylacetate catabolism in Pseudooceanicola atlanticus 22II s11g
Subsystem of EMBL GEMs Pseudooceanicola atlanticus 22II s11g, a genome-scale metabolic model of Pseudooceanicola atlanticus 22II s11g. It holds 8 reactions and 8 genes.
The model file names no subsystems; reactions are grouped by the subsystem or pathway that their identifiers have in BiGG, VMH, KEGG or MetaCyc, so a group may be only a fragment of its pathway.

reaction | equation | compartment | EC | gene rule | PMID
4 hydroxyphenylacetate 3 monooxygenase FADH2 | FADH2 + O2 + 4-Hydroxyphenylacetate -> FAD + H2O + 3-4-Dihydroxyphenylacetate | cytosol | 1.14.14.9 | WP_043754012.1 | -
3 4 dihydroxyphenylacetate 2 3 dioxygenase | O2 + 3-4-Dihydroxyphenylacetate -> H+ + 2-Hydroxy-5-carboxymethylmuconate-Semialdehyde | cytosol | 1.13.11.15 | - | -
4 carboxy 2 hydroxymuconate 6 semialdehyde dehydrogenase | H2O + NAD+ + 2-Hydroxy-5-carboxymethylmuconate-Semialdehyde -> 2 H+ + NADH + 5-Carboxymethyl-2-hydroxymuconate | cytosol | 1.2.1.60 | hpaE [WP_043753286_1] | -
5 carboxymethyl 2 hydroxymuconate delta isomerase | 5-Carboxymethyl-2-hydroxymuconate -> 5-Carboxy-2-oxohept-3-enedioate | cytosol | 5.3.3.10 | HF937_RS04175 [WP_043753284_1] | -
5 carboxy 2 oxohept 3 enedioate decarboxylation | H+ + 5-Carboxy-2-oxohept-3-enedioate -> CO2 + 2-Hydroxyhepta-2-4-dienedioate | cytosol | - | WP_081979551.1 | -
2hh24dd hydratase | H2O + 2-Hydroxyhepta-2-4-dienedioate -> 4-Hydroxy-2-ketopimelate | cytosol | - | hpaH [WP_043753293_1] | -
4h2kpi Lyase | 4-Hydroxy-2-ketopimelate -> Pyruvate + Succinic semialdehyde | cytosol | 4.1.2.52 | HF937_RS11065 [WP_043744197_1] | -
4 hydroxyphenylacetate 3 monooxygenase nadh | H+ + NADH + O2 + 4-Hydroxyphenylacetate -> H2O + NAD+ + 3-4-Dihydroxyphenylacetate | cytosol | 1.14.14.9 | WP_043754006.1 or WP_043754012.1 or HF937_RS07635 [WP_052418152_1] | -

Genes: hpaH, HF937_RS11065, WP_043754012.1, hpaE, HF937_RS04175, WP_043754006.1, HF937_RS07635, WP_081979551.1